# Protein homeostasis > proteolysis > serine-type peptidase activities > chloroplast Clp-type protease complex > plant-specific stabilizing component ClpT

Organism: Durio zibethinus
Source: MapMan bin assignment (PLAZA 5.0)

Genes assigned to this bin (2):
- Duzib068G0384
- Duzib205G2025

Identifier: 19.4.2.9.3
Parent bin: Protein homeostasis > proteolysis > serine-type peptidase activities > chloroplast Clp-type protease complex
